(S)-3-hydroxy-3-methylglutaryl-CoA degradation in Emergomyces pasteurianus Ep9510

Class: Metabolic intermediate metabolism. Proteins placed by automatic annotation (unreviewed entries).

Sub-pathway: acetoacetate from (S)-3-hydroxy-3-methylglutaryl-CoA
Step 1 of 1: hydroxymethylglutaryl-CoA lyase (EC 4.1.3.4). Genes: AJ78_02676 (A0A1J9QM34)
  (3S)-3-hydroxy-3-methylglutaryl-CoA = acetoacetate + acetyl-CoA [RHEA:24404]
